FMN biosynthesis in Limibacillus halophilus

Class: Cofactor biosynthesis. Proteins placed by automatic annotation (unreviewed entries).

Sub-pathway: FMN from riboflavin (ATP route)
Step 1 of 1: riboflavin kinase (EC 2.7.1.26); FAD synthase (EC 2.7.7.2). Genes: FHR98_002339 (A0A839SWY6)
  riboflavin + ATP = FMN + ADP + H(+) [RHEA:14357]
  FMN + ATP + H(+) = FAD + diphosphate [RHEA:17237]
